gentiodelphin biosynthesis

Organism: Zea mays NC350
Source: MaizeGDB_E2P2_NC350 E2P2 pathway table (computationally predicted pathway/genome database)

Identifier: PWY-5307
Pathway class: Anthocyanin Biosynthesis
Linked pathways: delphinidin-3-O-β-D-glucoside -> anthocyanin biosynthesis (delphinidin 3-O-glucoside)
Expected taxonomic range: Magnoliophyta
Evidence in the reference record: computational

Summary (from the reference record of this pathway):
General background: Gentiodelphin, i.e. delphinidin 3-O-glucosyl-5-O-caffeoylglucoside-3'-O-caffeoylglucoside found in the genus Gentiana is a unusual stable anthocyanin conferring deep blue flower colors to this species. The stability of this compound has been proposed as an effect of the intramolecular stacking of acyl residues attached to the opposite sides of the A and B-ring sandwiching the corresponding anthocyanidin. The anthocyanidins are self-assembled into chiral supramolecular complexes that have been proposed to contribute to biological functions such as UV protection and specific color variations to attract insects for pollination [PMID 16385618]. Research on mono-deacyl derivatives of gentiodelphin, i.e. albireodelphin (acetylated in the A-ring 5-O-glucoside) and mono-deacylgentiodelphin (acytelated in the B-ring 3'-O-glucoside) revealed that the positioning of the caffeoyl residues is vital to stability and coloration of the anthocyanidin. The caffeoyl residue attached to the 3'-O-glucoside of the B-ring contributed more stability through intramolecular stacking and more color development to gentiodelphin than the caffeoyl residue on the A-ring [PMID 10846752]. About the pathway: The first committed step in the gentiodelphin biosynthesis is the 5-O-glucosylation of delphinidin 3-O-glucoside. The enzyme has been characterized from Perilla frutescens [PMID 10066805] but the activity of the anthocyanin 5-O-glucosyltransferase (5-GT) has also been reported (unpublished results) in crude extracts of Gentiana triflora [PMID 9363752]. The next steps that further decorate delphinidin 3,5-glucoside with caffeic acid and glucose are proposed to constitute a metabolic grid in the biosynthetic route towards gentiodelphin. Both possible routes, i.e. 3'-O-glucosylation followed by the aromatic 5-O-acylation or vice versa are displayed and thought to be present in Gentiana [PMID 9881162] [PMID 12857844]. The glucosyltransferases involved in the biosynthesis of gentiodelphin are highly position specific and follow a defined order which is the 3-O-glucosylation followed by the 5-O-glucosylation and the subsequent 3'-O-glucosylation of the delphinidin backbone [PMID 12857844]. Although the function of the anthocyanin 3'-O-glucosyltransferase characterized in Clitoria ternatea (compare ternatin C5 biosynthesis) is very similar to the 3'GT involved in the biosynthesis of gentiodelphin (this pathway) there are differences, i.e. substrate preference between those enzymes with regard to the occurrence of acyl groups in the anthocyanidin molecule. The aromatic acylation with two caffeoyl residues also exhibits strict substrate specificity. The 5-aromatic acyltransferase [PMID 9363752] [PMID 9881162] can only acylate the 5-O-glucoside but not the 3, 7 or 3' positions of anthocyanins. This enzyme has been located to the cytosol of the outer epidermal cells of petals [PMID 9881162] which coincides with the location of the 3'-O-glucosyltransferase whose activity has been only found in petals but not in sepals of Gentiana triflora [PMID 12857844]. The aromatic 3'-acyltransferase shaping the final structure of gentiodelphin has not yet been identified and remains to be characterized.

Steps:
1. delphinidin-3-O-β-D-glucoside + UDP-D-glucose => delphinidin-3,5-diglucoside + UDP (EC 2.4.1.-; RXN-8228)
   enzyme: enzyme, encoded by Zm00036ab202070, Zm00036ab396520
2. delphinidin-3,5-diglucoside + (E)-caffeoyl-CoA => delphinidin 3-O-glucosyl-5-O-caffeoylglucoside + coenzyme A (EC 2.3.1.153; RXN-8233)
   enzyme: anthocyanin 5-(6'''-hydroxycinnamoyltransferase), encoded by Zm00036ab071230, Zm00036ab197980
3. delphinidin 3-O-glucosyl-5-O-caffeoylglucoside + UDP-D-glucose => delphinidin 3-O-glucosyl-5-O-caffeoylglucoside-3'-O-glucoside + UDP (EC 2.4.1.-; RXN-8234)
   no enzyme is linked to this step in the database
4. delphinidin-3,5-diglucoside + UDP-D-glucose => delphinidin 3,5,3'-triglucoside + UDP (EC 2.4.1.238; RXN-8231)
   no enzyme is linked to this step in the database
   follows step 1
5. delphinidin 3,5,3'-triglucoside + (E)-caffeoyl-CoA => delphinidin 3-O-glucosyl-5-O-caffeoylglucoside-3'-O-glucoside + coenzyme A (EC 2.3.1.-; RXN-8232)
   no enzyme is linked to this step in the database
6. delphinidin 3-O-glucosyl-5-O-caffeoylglucoside-3'-O-glucoside + (E)-caffeoyl-CoA => gentiodelphin + coenzyme A (EC 2.3.1.-; RXN-8235)
   no enzyme is linked to this step in the database
   follows step 3

Genes (4): Zm00036ab202070, Zm00036ab396520, Zm00036ab071230, Zm00036ab197980
